A KEGG organism pathway
Organism: Polystyrenella longa (Prokaryotes > Bacteria > Planctomycetota > Polystyrenella)
Genes are placed on KEGG's reference pathway by orthology. The organism may not use every step.
Only part of this genome's gene assignments is listed here.

Reactions:
L-Tyrosine <=> 3-(4-Hydroxyphenyl)pyruvate. L-Tyrosine + 2-Oxoglutarate <=> 3-(4-Hydroxyphenyl)pyruvate + L-Glutamate (R00734, EC 2.6.1.1, 2.6.1.9). Catalysed by aspartate aminotransferase: Pla110_38310; histidinol-phosphate aminotransferase: hisC (Pla110_46280).
2,4-Dihydroxyhept-2-enedioate => Succinate semialdehyde. Succinate semialdehyde + Pyruvate <=> 2,4-Dihydroxyhept-2-enedioate (R01647, EC 4.1.2.52). Catalysed by 4-hydroxy-2-oxoheptanedioate aldolase: garL_1 (Pla110_09510), garL_2 (Pla110_24190), rhmA (Pla110_29490), hpcH (Pla110_34000).
Succinate semialdehyde => Succinate. Succinate semialdehyde + NAD+ + H2O <=> Succinate + NADH + H+ (R00713, EC 1.2.1.16). Catalysed by succinate-semialdehyde dehydrogenase / glutarate-semialdehyde dehydrogenase: sad (Pla110_28540).
Succinate semialdehyde => Succinate. Succinate semialdehyde + NADP+ + H2O <=> Succinate + NADPH + H+ (R00714, EC 1.2.1.16, 1.2.1.79). Catalysed by succinate-semialdehyde dehydrogenase / glutarate-semialdehyde dehydrogenase: sad.

This pathway is Tyrosine metabolism - Polystyrenella longa.
KEGG pathway plon00350
Class: Metabolism > Amino acid metabolism
